Organism: Rattus norvegicus (translated from human by orthology)
Evidence: text mining, prediction, high-throughput screens or automatic expansion of pathway diagrams; not curated as such by hand

Text-mined or predicted regulation:
- Transcription factors without a cited paper, each regulates transcription of [this gene product]: A0A8I5ZMQ8, Egr1, Foxa1, Mitf [PAZAR, DoRothEA confidence D]; Satb1 [ReMap, DoRothEA confidence D]

Target: Slc16a9
Identifier: M0RCI4
Protein name: Monocarboxylate transporter 9